Murein Recycling in Blastochloris viridis ATCC 19567
Subsystem of EMBL GEMs Blastochloris viridis ATCC 19567, a genome-scale metabolic model of Blastochloris viridis ATCC 19567. It holds 26 reactions and 17 genes.
The model file names no subsystems; reactions are grouped by the subsystem or pathway that their identifiers have in BiGG, VMH, KEGG or MetaCyc, so a group may be only a fragment of its pathway.

- H2O + Two disacharide linked murein units, pentapeptide crosslinked tetrapeptide (A2pm->D-ala) (middle of chain) → Two linked disacharide pentapeptide and tetrapeptide murein units (uncrosslinked, middle of chain) in the periplasm. Murein D,D-endopeptidase (murein5px4p) (periplasm), encoded by WP_055038291.1.
- H2O + Three disacharide linked murein units (tetrapeptide crosslinked tetrapeptide (A2pm->D-ala) & tetrapeptide corsslinked tetrapeptide (A2pm->D-ala)) (middle of chain) → Three disacharide linked murein units (tetrapeptide crosslinked tetrapeptide (A2pm->D-ala), one uncrosslinked tetrapaptide) (middle of chain) in the periplasm. Murein D,D-endopeptidase (murein4px4px4p) (periplasm), encoded by WP_055038291.1.
- Three disacharide linked murein units (tetrapeptide crosslinked tetrapeptide (A2pm->D-ala), one uncrosslinked tetrapaptide) (middle of chain) → N-Acetyl-D-glucosamine(anhydrous)N-Acetylmuramyl-tetrapeptide + Two disacharide linked murein units, tetrapeptide corsslinked tetrapeptide (A2pm->D-ala) (middle of chain) in the periplasm. Murein lytic transglycosylase (murein4px4p4p) (periplasm), encoded by WP_055037700.1 or WP_055037960.1 or WP_055038977.1 or WP_082416987.1.
- N-Acetyl-D-glucosamine(anhydrous)N-Acetylmuramyl-tetrapeptide + H2O → L-alanine-D-glutamate-meso-2,6-diaminoheptanedioate-D-alanine + N-Acetyl-D-glucosamine(anhydrous)N-Acetylmuramic acid in the periplasm. N-Acetyl-D-glucosamine(anhydrous)N-Acetylmuramyl-tetrapeptide amidase (periplasm), encoded by WP_055036772.1.
- ATP [cytosol] + H2O [cytosol] + L-alanine-D-glutamate-meso-2,6-diaminoheptanedioate-D-alanine [periplasm] → L-alanine-D-glutamate-meso-2,6-diaminoheptanedioate-D-alanine [cytosol] + ADP [cytosol] + H+ [cytosol] + Phosphate [cytosol]. Tetrapeptide (LalaDgluMdapDala) transport via ABC system (periplasm), no gene assigned.
- L-alanine-D-glutamate-meso-2,6-diaminoheptanedioate-D-alanine + H2O → L-alanine-D-glutamate-meso-2,6-diaminoheptanedioate + D-Alanine in the cytosol. Tetrapeptide L,D-carboxypeptidase, no gene assigned.
- L-alanine-D-glutamate-meso-2,6-diaminoheptanedioate + H2O → Meso-2,6-Diaminoheptanedioate + L-alanine-D-glutamate in the cytosol. L-alanyl-gamma-D-glutamyl-meso-diaminopimelate hydrolase, no gene assigned.
- L-alanine-D-glutamate ⇌ L-alanine-L-glutamate in the cytosol. L-alanyl-gamma-glutamate epimerase (EC 5.1.1.20), encoded by WP_055036646.1.
- L-alanine-L-glutamate + H2O → L-Alanine + L-Glutamate in the cytosol. L-alanyl-gamma-L-glutamate peptidase (EC 3.4.13.18), no gene assigned.
- N-Acetyl-D-glucosamine(anhydrous)N-Acetylmuramic acid [periplasm] + H+ [periplasm] → N-Acetyl-D-glucosamine(anhydrous)N-Acetylmuramic acid [cytosol] + H+ [cytosol]. GlcNAc-anhMurNAc transport in via proton symport (periplasm), encoded by WP_055038284.1.
- N-Acetyl-D-glucosamine(anhydrous)N-Acetylmuramic acid + H2O → N-Acetyl-D-glucosamine + 1,6-anhydrous-N-Acetylmuramate in the cytosol. N-Acetyl-D-glucosamine(anhydrous)N-Acetylmuramyl beta -1,4-N-acetylglucosaminidase, encoded by WP_055037136.1.
- N-Acetyl-D-glucosamine + ATP → N-Acetyl-D-glucosamine 6-phosphate + ADP + H+ in the cytosol. N-acetylglucosamine kinase (EC 2.7.1.59), no gene assigned.
- 1,6-anhydrous-N-Acetylmuramate + ATP + H2O → N-acetylmuramate 6-phosphate + ADP + H+ in the cytosol. 1,6-anhydrous-N-Acetylmuramate kinase, encoded by WP_055038705.1.
- N-Acetyl-D-glucosamine(anhydrous)N-Acetylmuramyl-tetrapeptide [periplasm] + H+ [periplasm] → N-Acetyl-D-glucosamine(anhydrous)N-Acetylmuramyl-tetrapeptide [cytosol] + H+ [cytosol]. GlcNAc-anhMurNAc tetrapeptide transport in via proton symport (periplasm), encoded by WP_055038284.1.
- N-Acetyl-D-glucosamine(anhydrous)N-Acetylmuramyl-tetrapeptide + H2O → L-alanine-D-glutamate-meso-2,6-diaminoheptanedioate-D-alanine + N-Acetyl-D-glucosamine(anhydrous)N-Acetylmuramic acid in the cytosol. N-Acetyl-D-glucosamine(anhydrous)N-Acetylmuramyl-tetrapeptide amidase, encoded by WP_055036192.1.
- N-Acetyl-D-glucosamine(anhydrous)N-Acetylmuramyl-tetrapeptide + H2O → N-Acetyl-D-glucosamine + 1,6-anhydrous-N-Acetylmuramyl-tetrapeptide in the cytosol. N-Acetyl-D-glucosamine(anhydrous)N-Acetylmuramyl-tetrapeptide beta -1,4-N-acetylglucosaminidase, encoded by WP_055037136.1.
- 1,6-anhydrous-N-Acetylmuramyl-tetrapeptide + H2O → L-alanine-D-glutamate-meso-2,6-diaminoheptanedioate-D-alanine + 1,6-anhydrous-N-Acetylmuramate in the cytosol. Anhydrous-N-Acetylmuramyl-tetrapeptide amidase, encoded by WP_055036192.1.
- H2O + Two disacharide linked murein units, tetrapeptide corsslinked tetrapeptide (A2pm->D-ala) (middle of chain) → Two linked disacharide tetrapeptide murein units (uncrosslinked, middle of chain) in the periplasm. Murein D,D-endopeptidase (murein4px4p) (periplasm), encoded by WP_055038291.1.
- Two linked disacharide tetrapeptide murein units (uncrosslinked, middle of chain) → 2 N-Acetyl-D-glucosamine(anhydrous)N-Acetylmuramyl-tetrapeptide in the periplasm. Murein lytic transglycosylase (murein4p4p) (periplasm), encoded by WP_055037700.1 or WP_055037960.1 or WP_055038977.1 or WP_082416987.1.
- H2O + Two disacharide linked murein units, pentapeptide corsslinked tripeptide (A2pm->A2pm) (middle of chain) → Two linked disacharide pentapeptide and tripeptide murein units (uncrosslinked, middle of chain) in the periplasm. Murein L,D-endopeptidase (murein5px3p) (periplasm), encoded by WP_055036783.1 or WP_055037145.1 or WP_055038316.1 or WP_055038560.1 or WP_055038889.1 or WP_055038890.1.
- Two linked disacharide tetrapeptide and tripeptide murein units (uncrosslinked, middle of chain) → N-Acetyl-D-glucosamine(anhydrous)N-Acetylmuramyl-tripeptide + N-Acetyl-D-glucosamine(anhydrous)N-Acetylmuramyl-tetrapeptide in the periplasm. Murein lytic transglycosylase (murein4p3p) (periplasm), encoded by WP_055037700.1 or WP_055037960.1 or WP_055038977.1 or WP_082416987.1.
- N-Acetyl-D-glucosamine(anhydrous)N-Acetylmuramyl-tripeptide [periplasm] + H+ [periplasm] → N-Acetyl-D-glucosamine(anhydrous)N-Acetylmuramyl-tripeptide [cytosol] + H+ [cytosol]. GlcNAc-anhMurNAc tripeptide transport in via proton symport (periplasm), encoded by WP_055038284.1.
- N-Acetyl-D-glucosamine(anhydrous)N-Acetylmuramyl-tripeptide + H2O → L-alanine-D-glutamate-meso-2,6-diaminoheptanedioate + N-Acetyl-D-glucosamine(anhydrous)N-Acetylmuramic acid in the cytosol. N-Acetyl-D-glucosamine(anhydrous)N-Acetylmuramyl-tripeptide amidase, encoded by WP_055036192.1.
- N-Acetyl-D-glucosamine(anhydrous)N-Acetylmuramyl-tripeptide + H2O → N-Acetyl-D-glucosamine + 1,6-anhydrous-N-Acetylmuramyl-tripeptide in the cytosol. N-Acetyl-D-glucosamine(anhydrous)N-Acetylmuramyl-tripeptide beta -1,4-N-acetylglucosaminidase, encoded by WP_055037136.1.
- 1,6-anhydrous-N-Acetylmuramyl-tripeptide + H2O → L-alanine-D-glutamate-meso-2,6-diaminoheptanedioate + 1,6-anhydrous-N-Acetylmuramate in the cytosol. Anhydrous-N-Acetylmuramyl-tripeptide amidase, encoded by WP_055036192.1.
- Two linked disacharide tripeptide murein units (uncrosslinked, middle of chain) → 2 N-Acetyl-D-glucosamine(anhydrous)N-Acetylmuramyl-tripeptide in the periplasm. Murein lytic transglycosylase (murein3p3p) (periplasm), encoded by WP_055037700.1 or WP_055037960.1 or WP_055038977.1 or WP_082416987.1.

Genes: WP_055036192.1, WP_055037136.1, WP_055038284.1, WP_055036772.1, WP_055036646.1, WP_055038705.1, WP_055038291.1, WP_055036783.1, WP_055037145.1, WP_055038316.1, WP_055038560.1, WP_055038889.1, WP_055038890.1, WP_055037700.1, WP_055037960.1, WP_055038977.1, WP_082416987.1